Pathway: Citrate cycle (TCA cycle) - Niabella defluvii
KEGG pathway ndf00020
Organism: Niabella defluvii (Prokaryotes > Bacteria > Bacteroidota > Niabella)
Projected from a reference pathway through KEGG orthologs, so not all of it need apply to this organism.
Only part of this genome's gene assignments is listed here.
Class: Metabolism > Carbohydrate metabolism

[Reactions]
- Isocitrate <=> Oxalosuccinate. Isocitrate + NADP+ <=> Oxalosuccinate + NADPH + H+ (R01899, EC 1.1.1.42). Catalysed by isocitrate dehydrogenase: KRR40_39310.
- Oxalosuccinate <=> 2-Oxoglutarate. Oxalosuccinate <=> 2-Oxoglutarate + CO2 (R00268, EC 1.1.1.42). Catalysed by isocitrate dehydrogenase: KRR40_39310.
- 2-Oxoglutarate <=> Succinyl-CoA. 2 Reduced ferredoxin + Succinyl-CoA + CO2 + 2 H+ <=> 2 Oxidized ferredoxin + 2-Oxoglutarate + CoA (R01197, EC 1.2.7.11, 1.2.7.3). Catalysed by 2-oxoglutarate/2-oxoacid ferredoxin oxidoreductase subunit alpha: KRR40_11800.
- Succinate <=> Fumarate. Quinone + Succinate <=> Hydroquinone + Fumarate (R02164, EC 1.3.5.1). Catalysed by succinate dehydrogenase iron-sulfur subunit: KRR40_07305.
- (S)-Malate <=> Oxaloacetate. (S)-Malate + NAD+ <=> Oxaloacetate + NADH + H+ (R00342, EC 1.1.1.37). Catalysed by malate dehydrogenase: mdh (KRR40_21710).
- Pyruvate <=> Acetyl-CoA. 2 Reduced ferredoxin + Acetyl-CoA + CO2 + 2 H+ <=> 2 Oxidized ferredoxin + Pyruvate + CoA (R01196, EC 1.2.7.11). Catalysed by 2-oxoglutarate/2-oxoacid ferredoxin oxidoreductase subunit alpha: KRR40_11800.
- [Dihydrolipoyllysine-residue acetyltransferase] S-acetyldihydrolipoyllysine <=> Acetyl-CoA + Enzyme N6-(dihydrolipoyl)lysine. Acetyl-CoA + Enzyme N6-(dihydrolipoyl)lysine <=> CoA + [Dihydrolipoyllysine-residue acetyltransferase] S-acetyldihydrolipoyllysine (R02569, EC 2.3.1.12). Catalysed by pyruvate dehydrogenase E2 component (dihydrolipoyllysine-residue acetyltransferase): KRR40_24870.
- Oxaloacetate => Phosphoenolpyruvate. GTP + Oxaloacetate <=> GDP + Phosphoenolpyruvate + CO2 (R00431, EC 4.1.1.32). Catalysed by phosphoenolpyruvate carboxykinase (GTP): KRR40_37320.
- Oxaloacetate => Phosphoenolpyruvate. ITP + Oxaloacetate <=> IDP + Phosphoenolpyruvate + CO2 (R00726, EC 4.1.1.32). Catalysed by phosphoenolpyruvate carboxykinase (GTP): KRR40_37320.
